A KEGG organism pathway
Organism: Dichelobacter nodosus (Prokaryotes > Bacteria > other Gammaproteobacteria > Dichelobacter)
Projected from a reference pathway through KEGG orthologs, so not all of it need apply to this organism.

[Reaction sequence 1]
Step 1: L-Glutamate => gamma-L-Glutamyl-L-cysteine. ATP + L-Glutamate + L-Cysteine <=> ADP + Orthophosphate + gamma-L-Glutamyl-L-cysteine (R00894, EC 6.3.2.2). Catalysed by glutamate---cysteine ligase: gshA (DNO_1217).
Step 2: gamma-L-Glutamyl-L-cysteine => Glutathione. ATP + gamma-L-Glutamyl-L-cysteine + Glycine <=> ADP + Orthophosphate + Glutathione (R00497, EC 6.3.2.3). Catalysed by glutathione synthase: gshB (DNO_1218).

[Further reactions]
Cys-Gly => Glycine + L-Cysteine. Cys-Gly + H2O <=> L-Cysteine + Glycine (R00899, EC 3.4.11.1, 3.4.11.2, 3.4.13.-). Catalysed by leucyl aminopeptidase: DNO_1151; aminopeptidase N: DNO_0019; dipeptidase D: DNO_0049, DNO_0013.
RX + Glutathione => R-S-Glutathione. RX + Glutathione <=> Halide + R-S-Glutathione (R03522, EC 2.5.1.18). Catalysed by glutathione S-transferase: DNO_0086.
R-S-Cysteinylglycine => S-Substituted L-cysteine + Glycine. R-S-Cysteinylglycine + H2O <=> S-Substituted L-cysteine + Glycine (R04951, EC 3.4.11.1, 3.4.11.2, 3.4.13.-). Catalysed by leucyl aminopeptidase: DNO_1151; aminopeptidase N: DNO_0019; dipeptidase D: DNO_0049, DNO_0013.
NADP+ => NADPH. 6-Phospho-D-gluconate + NADP+ <=> D-Ribulose 5-phosphate + CO2 + NADPH + H+ (R01528, EC 1.1.1.44). Catalysed by 6-phosphogluconate dehydrogenase: gnd (DNO_1236).
NADP+ => NADPH. beta-D-Glucose 6-phosphate + NADP+ <=> D-Glucono-1,5-lactone 6-phosphate + NADPH + H+ (R02736, EC 1.1.1.363, 1.1.1.49). Catalysed by glucose-6-phosphate 1-dehydrogenase: zwf (DNO_1223).
L-Ornithine => Putrescine. L-Ornithine <=> Putrescine + CO2 (R00670, EC 4.1.1.17). Catalysed by ornithine decarboxylase: DNO_0014.

The pathway described above: Glutathione metabolism - Dichelobacter nodosus
KEGG pathway dno00480
Class: Metabolism > Metabolism of other amino acids

[Modules complete in this genome]
Glutathione biosynthesis, glutamate => glutathione (M00118)
